SLC14A2
Organism: Homo sapiens
Evidence: text mining, prediction, high-throughput screens or automatic expansion of pathway diagrams; not curated as such by hand
Identifier: Q15849
Protein name: Urea transporter 2

Text-mined or predicted regulation:
NFAT5 (Nuclear factor of activated T-cells 5) induces transcription of SLC14A2 [ExTRI, GEREDB; PMID 10995747, 24459497]
KLF12 (Krueppel-like factor 12) induces transcription of SLC14A2 [ExTRI, GEREDB; PMID 16615998]
Transcription factors without a cited paper, each regulates transcription of SLC14A2: CDX2, EOMES, PDX1, SMAD4 [ReMap, DoRothEA confidence D]; CTCF, EGR1, ESR1, ETS1, FOS, FOXA1, GATA3, HNF4A, RUNX1, STAT1, TFAP2C, VDR [PAZAR, DoRothEA confidence D]; DUX4 [JASPAR, ReMap, DoRothEA confidence C]; GATA2 [HOCOMOCO, JASPAR, PAZAR, DoRothEA confidence C]; SOX2 [HOCOMOCO, PAZAR, DoRothEA confidence C]